Pathway: Pyrimidine metabolism - Elioraea tepida
KEGG pathway elio00240
Organism: Elioraea tepida (Prokaryotes > Bacteria > Alphaproteobacteria > Elioraea)
Derived from the reference map by orthology, which does not show that the pathway is active here.
Class: Metabolism > Nucleotide metabolism

Pyrimidine deoxyribonucleotide biosynthesis, UDP => dTTP (module M00938, complete in this genome)
1. UDP => dUDP. dUDP + Thioredoxin disulfide + H2O <=> Thioredoxin + UDP (R02018, EC 1.17.4.1). Catalysed by ribonucleoside-diphosphate reductase alpha chain: KO353_15005; ribonucleoside-diphosphate reductase beta chain: KO353_15000.
2. dUDP <=> dUTP. ATP + dUDP <=> ADP + dUTP (R02331, EC 2.7.4.6). Catalysed by nucleoside-diphosphate kinase: ndk (KO353_08895).
3. dUTP => dUMP. dUTP + H2O <=> dUMP + Diphosphate (R02100, EC 3.6.1.23). Catalysed by dUTP diphosphatase: dut (KO353_10555).
4. dUMP => dTMP. 5,10-Methylenetetrahydrofolate + dUMP + NADPH + H+ <=> Tetrahydrofolate + dTMP + NADP+ (R06613, EC 2.1.1.148). Catalysed by thymidylate synthase (FAD): thyX (KO353_04800).
5. dTMP => dTDP. ATP + dTMP <=> ADP + dTDP (R02094, EC 2.7.4.9). Catalysed by dTMP kinase: tmk (KO353_02060).
6. dTDP <=> dTTP. ATP + dTDP <=> ADP + dTTP (R02093, EC 2.7.4.6). Catalysed by nucleoside-diphosphate kinase: ndk.

Pyrimidine ribonucleotide biosynthesis, UMP => UDP/UTP,CDP/CTP (module M00052, complete in this genome)
1. UMP <=> UDP. ATP + UMP <=> ADP + UDP (R00158, EC 2.7.4.22). Catalysed by uridylate kinase: pyrH (KO353_15735).
2. UDP <=> UTP. ATP + UDP <=> ADP + UTP (R00156, EC 2.7.4.6). Catalysed by nucleoside-diphosphate kinase: ndk.
3. UTP => CTP. ATP + UTP + Ammonia <=> ADP + Orthophosphate + CTP (R00571, EC 6.3.4.2). Catalysed by CTP synthase: KO353_00760. Alternatively: ATP + UTP + L-Glutamine + H2O <=> ADP + Orthophosphate + CTP + L-Glutamate (R00573, EC 6.3.4.2). Catalysed by CTP synthase: KO353_00760.
4. CTP <=> CDP. ATP + CDP <=> ADP + CTP (R00570, EC 2.7.4.6). Catalysed by nucleoside-diphosphate kinase: ndk.

Deoxyribonucleotide biosynthesis, ADP/GDP/CDP/UDP => dATP/dGTP/dCTP/dUTP (module M00053, complete in this genome)
1. ADP => dADP. dADP + Thioredoxin disulfide + H2O <=> Thioredoxin + ADP (R02017, EC 1.17.4.1). Catalysed by ribonucleoside-diphosphate reductase alpha chain: KO353_15005; ribonucleoside-diphosphate reductase beta chain: KO353_15000.
2. dADP => dATP. ATP + dADP <=> ADP + dATP (R01137, EC 2.7.4.6). Catalysed by nucleoside-diphosphate kinase: ndk.
3. New starting compound: GDP => dGDP. dGDP + Thioredoxin disulfide + H2O <=> GDP + Thioredoxin (R02019, EC 1.17.4.1). Catalysed by ribonucleoside-diphosphate reductase alpha chain: KO353_15005; ribonucleoside-diphosphate reductase beta chain: KO353_15000.
4. dGDP => dGTP. ATP + dGDP <=> ADP + dGTP (R01857, EC 2.7.4.6). Catalysed by nucleoside-diphosphate kinase: ndk.
5. New starting compound: CDP => dCDP. dCDP + Thioredoxin disulfide + H2O <=> Thioredoxin + CDP (R02024, EC 1.17.4.1). Catalysed by ribonucleoside-diphosphate reductase alpha chain: KO353_15005; ribonucleoside-diphosphate reductase beta chain: KO353_15000.
6. dCDP <=> dCTP. ATP + dCDP <=> ADP + dCTP (R02326, EC 2.7.4.6). Catalysed by nucleoside-diphosphate kinase: ndk.
7. New starting compound: UDP => dUDP. Reaction R02018 (KO353_15005, KO353_15000), as in step 1 of module M00938.
8. dUDP <=> dUTP. Reaction R02331 (ndk), as in step 2 of module M00938.

De novo pyrimidine biosynthesis, glutamine (+ PRPP) => UMP (module M00051, partly present)
1. L-Glutamine => Carbamoyl phosphate. 2 ATP + L-Glutamine + HCO3- + H2O <=> 2 ADP + Orthophosphate + L-Glutamate + Carbamoyl phosphate (R00575, EC 6.3.5.5). Catalysed by carbamoyl-phosphate synthase large subunit: carB (KO353_05420); carbamoyl-phosphate synthase small subunit: carA (KO353_05410).
2. Carbamoyl phosphate => N-Carbamoyl-L-aspartate. Carbamoyl phosphate + L-Aspartate <=> Orthophosphate + N-Carbamoyl-L-aspartate (R01397, EC 2.1.3.2). Catalysed by aspartate carbamoyltransferase catalytic subunit: KO353_01570.
3. N-Carbamoyl-L-aspartate <=> (S)-Dihydroorotate. (S)-Dihydroorotate + H2O <=> N-Carbamoyl-L-aspartate (R01993, EC 3.5.2.3). Catalysed by dihydroorotase: KO353_13400, pyrC (KO353_01565), KO353_05740, allB (KO353_09960).
4. (S)-Dihydroorotate <=> Orotate. (S)-Dihydroorotate + Quinone <=> Orotate + Hydroquinone (R01868, EC 1.3.5.2). Catalysed by dihydroorotate dehydrogenase: KO353_16180.
5. Orotate + 5-Phospho-alpha-D-ribose 1-diphosphate <=> Orotidine 5'-phosphate. Orotidine 5'-phosphate + Diphosphate <=> Orotate + 5-Phospho-alpha-D-ribose 1-diphosphate (R01870, EC 2.4.2.10). Catalysed by orotate phosphoribosyltransferase: KO353_03485.
6. Orotidine 5'-phosphate => UMP. Orotidine 5'-phosphate <=> UMP + CO2 (R00965, EC 4.1.1.23). Catalysed by orotidine-5'-phosphate decarboxylase: pyrF (KO353_05885).

Pyrimidine degradation, uracil => beta-alanine, thymine => 3-aminoisobutanoate (module M00046, partly present)
1. Uracil <=> 5,6-Dihydrouracil. Reaction R00978 or R00977. No gene is listed for this step.
2. 5,6-Dihydrouracil <=> 3-Ureidopropionate. 5,6-Dihydrouracil + H2O <=> 3-Ureidopropionate (R02269, EC 3.5.2.2). Catalysed by dihydropyrimidinase: hydA (KO353_04035).
3. 3-Ureidopropionate => beta-Alanine. 3-Ureidopropionate + H2O <=> beta-Alanine + CO2 + Ammonia (R00905, EC 3.5.1.6). Catalysed by beta-ureidopropionase / N-carbamoyl-L-amino-acid hydrolase: KO353_12885, KO353_14070, KO353_14495, KO353_15080, KO353_00885.
4. New starting compound: Thymine <=> (R)-5,6-Dihydrothymine. Reaction R01415 or R11026. No gene is listed for this step.
5. (R)-5,6-Dihydrothymine <=> (R)-3-Ureidoisobutyrate. (R)-5,6-Dihydrothymine + H2O <=> (R)-3-Ureidoisobutyrate (R03055, EC 3.5.2.2). Catalysed by dihydropyrimidinase: hydA.
6. (R)-3-Ureidoisobutyrate => (R)-3-Amino-2-methylpropanoate. (R)-3-Ureidoisobutyrate + H2O <=> (R)-3-Amino-2-methylpropanoate + CO2 + Ammonia (R04666, EC 3.5.1.6). Catalysed by beta-ureidopropionase / N-carbamoyl-L-amino-acid hydrolase: KO353_12885, KO353_14070, KO353_14495, KO353_15080, KO353_00885.

Further reactions
3-Oxopropanoate => 3-Hydroxypropanoate. 3-Hydroxypropanoate + NADP+ <=> 3-Oxopropanoate + NADPH + H+ (R09289, EC 1.1.1.-). Catalysed by 3-hydroxypropanoate dehydrogenase: KO353_15335, KO353_07400.
Uracil => UMP. UMP + Diphosphate <=> Uracil + 5-Phospho-alpha-D-ribose 1-diphosphate (R00966, EC 2.4.2.9). Catalysed by uracil phosphoribosyltransferase: upp (KO353_05165).
UMP => Uridine. UMP + H2O <=> Uridine + Orthophosphate (R00963, EC 3.1.3.5). Catalysed by 5'/3'-nucleotidase: surE (KO353_01460); 5'-nucleotidase / UDP-sugar diphosphatase: KO353_02025.
dUMP => dUDP. ATP + dUMP <=> ADP + dUDP (R02098, EC 2.7.4.9). Catalysed by dTMP kinase: tmk.
dUMP => Deoxyuridine. dUMP + H2O <=> Deoxyuridine + Orthophosphate (R02102, EC 3.1.3.5). Catalysed by 5'/3'-nucleotidase: surE; 5'-nucleotidase / UDP-sugar diphosphatase: KO353_02025.
dTMP => Thymidine. dTMP + H2O <=> Thymidine + Orthophosphate (R01569, EC 3.1.3.5). Catalysed by 5'/3'-nucleotidase: surE; 5'-nucleotidase / UDP-sugar diphosphatase: KO353_02025.
dTTP => dTMP. dTTP + H2O <=> dTMP + Diphosphate (R11323, EC 3.6.1.9, 3.6.1.-). Catalysed by nucleoside triphosphate diphosphatase: mazG (KO353_02085); nucleoside triphosphate pyrophosphatase: maf (KO353_12980), KO353_07755.
UTP => UMP. UTP + H2O <=> UMP + Diphosphate (R00662, EC 3.6.1.9, 3.6.1.-). Catalysed by nucleoside triphosphate diphosphatase: mazG; nucleoside triphosphate pyrophosphatase: maf, KO353_07755.
CTP => CMP. CTP + H2O <=> CMP + Diphosphate (R00515, EC 3.6.1.9, 3.6.1.-). Catalysed by nucleoside triphosphate diphosphatase: mazG; nucleoside triphosphate pyrophosphatase: maf, KO353_07755.
Cytosine => Uracil. Cytosine + H2O <=> Uracil + Ammonia (R00974, EC 3.5.4.1). Catalysed by cytosine/creatinine deaminase: KO353_02535.
CMP => Cytidine. CMP + H2O <=> Cytidine + Orthophosphate (R00511, EC 3.1.3.5). Catalysed by 5'/3'-nucleotidase: surE; 5'-nucleotidase / UDP-sugar diphosphatase: KO353_02025.
CMP <=> CDP. ATP + CMP <=> ADP + CDP (R00512, EC 2.7.4.25). Catalysed by CMP/dCMP kinase: cmk (KO353_08375).
dCMP => Deoxycytidine. dCMP + H2O <=> Deoxycytidine + Orthophosphate (R01664, EC 3.1.3.5). Catalysed by 5'/3'-nucleotidase: surE; 5'-nucleotidase / UDP-sugar diphosphatase: KO353_02025.
dCMP <=> dCDP. ATP + dCMP <=> ADP + dCDP (R01665, EC 2.7.4.25). Catalysed by CMP/dCMP kinase: cmk.
2'-Deoxy-5-hydroxymethylcytidine-5'-diphosphate => 2'-Deoxy-5-hydroxymethylcytidine-5'-triphosphate. 2'-Deoxy-5-hydroxymethylcytidine-5'-diphosphate + ATP <=> 2'-Deoxy-5-hydroxymethylcytidine-5'-triphosphate + ADP (R00139, EC 2.7.4.6). Catalysed by nucleoside-diphosphate kinase: ndk.
dCTP => dUTP. dCTP + H2O <=> dUTP + Ammonia (R02325, EC 3.5.4.13). Catalysed by dCTP deaminase: KO353_12945.
5-Methylcytosine => Thymine. 5-Methylcytosine + H2O <=> Thymine + Ammonia (R01411, EC 3.5.4.1). Catalysed by cytosine/creatinine deaminase: KO353_02535.
2',3'-Cyclic UMP => 3'-UMP. 2',3'-Cyclic UMP + H2O <=> 3'-UMP (R03538, EC 3.1.4.16). Catalysed by 2',3'-cyclic-nucleotide 2'-phosphodiesterase: KO353_04280.
3'-UMP => Uridine. 3'-UMP + H2O <=> Uridine + Orthophosphate (R01877, EC 3.1.3.6). Catalysed by 5'/3'-nucleotidase: surE.
2',3'-Cyclic CMP => 3'-CMP. 2',3'-Cyclic CMP + H2O <=> 3'-CMP (R03929, EC 3.1.4.16). Catalysed by 2',3'-cyclic-nucleotide 2'-phosphodiesterase: KO353_04280.
3'-CMP => Cytidine. 3'-CMP + H2O <=> Cytidine + Orthophosphate (R02370, EC 3.1.3.6). Catalysed by 5'/3'-nucleotidase: surE.

Modules complete in this genome
Pyrimidine ribonucleotide biosynthesis, UMP => UDP/UTP,CDP/CTP (M00052)
Deoxyribonucleotide biosynthesis, ADP/GDP/CDP/UDP => dATP/dGTP/dCTP/dUTP (M00053)
Pyrimidine deoxyribonucleotide biosynthesis, UDP => dTTP (M00938)
